One subsystem of EMBL GEMs Atopobacter phocae ATCC BAA 285, a genome-scale metabolic model of Atopobacter phocae ATCC BAA 285: 54 reactions and 24 genes.
The model file names no subsystems; reactions are grouped by the subsystem or pathway that their identifiers have in BiGG, VMH, KEGG or MetaCyc, so a group may be only a fragment of its pathway.

- (R)-3-Hydroxydecanoyl-[acyl-carrier protein] -> H2O + Trans-Dec-2-enoyl-[acyl-carrier protein] in the cytosol. 3-hydroxyacyl-[acyl-carrier-protein] dehydratase (n-C10:0) (EC 4.2.1.59), no gene assigned.
- H+ + NADH + Trans-Dec-2-enoyl-[acyl-carrier protein] -> Decanoyl-ACP (n-C10:0ACP) + NAD+ in the cytosol. Enoyl-[acyl-carrier-protein] reductase (NADH) (n-C10:0) (EC 2.3.1.-), encoded by WP_025729428.1.
- Decanoyl-ACP (n-C10:0ACP) + H+ + Malonyl-[acyl-carrier protein] -> 3-Oxododecanoyl-[acyl-carrier protein] + Acyl carrier protein + CO2 in the cytosol. 3-oxoacyl-[acyl-carrier-protein] synthase (n-C12:0) (EC 2.3.1.86), no gene assigned.
- 3-Oxododecanoyl-[acyl-carrier protein] + H+ + NADPH <-> (R)-3-Hydroxydodecanoyl-[acyl-carrier protein] + NADP+ in the cytosol. 3-oxoacyl-[acyl-carrier-protein] reductase (n-C12:0) (EC 2.3.1.86), no gene assigned.
- (R)-3-Hydroxydodecanoyl-[acyl-carrier protein] -> H2O + Trans-Dodec-2-enoyl-[acyl-carrier protein] in the cytosol. 3-hydroxyacyl-[acyl-carrier-protein] dehydratase (n-C12:0) (EC 4.2.1.59), no gene assigned.
- H+ + NADH + Trans-Dodec-2-enoyl-[acyl-carrier protein] -> Dodecanoyl-ACP (n-C12:0ACP) + NAD+ in the cytosol. Enoyl-[acyl-carrier-protein] reductase (NADH) (n-C12:0) (EC 2.3.1.-), encoded by WP_025729428.1.
- Acyl carrier protein + ATP + Tetradecanoate (n-C14:0) -> AMP + Myristoyl-ACP (n-C14:0ACP) + Diphosphate in the cytosol. Acyl-[acyl-carrier-protein] synthetase (n-C14:0) (EC 6.2.1.20), no gene assigned.
- Acyl carrier protein + ATP + Hexadecanoate (n-C16:0) -> AMP + Palmitoyl-ACP (n-C16:0ACP) + Diphosphate in the cytosol. Acyl-[acyl-carrier-protein] synthetase  (n-C16:0) (EC 6.2.1.20), no gene assigned.
- Acyl carrier protein + ATP + Dodecanoate (n-C12:0) -> AMP + Dodecanoyl-ACP (n-C12:0ACP) + Diphosphate in the cytosol. Acyl-[acyl-carrier-protein] synthetase  (n-C12:0) (EC 6.2.1.), no gene assigned.
- (R)-3-Hydroxyoctanoyl-[acyl-carrier protein] -> H2O + Trans-Oct-2-enoyl-[acyl-carrier protein] in the cytosol. 3-hydroxyacyl-[acyl-carrier-protein] dehydratase (n-C8:0) (EC 4.2.1.59), no gene assigned.
- H+ + NADH + Trans-Oct-2-enoyl-[acyl-carrier protein] -> NAD+ + Octanoyl-ACP (n-C8:0ACP) in the cytosol. Enoyl-[acyl-carrier-protein] reductase (NADH) (n-C8:0) (EC 2.3.1.-), encoded by WP_025729428.1.
- H2O + Octanoyl-ACP (n-C8:0ACP) -> Acyl carrier protein + H+ + Octanoate (n-C8:0) in the cytosol. Fatty-acyl-ACP hydrolase (EC 3.1.2.21), no gene assigned.
- 2 D-Alanine + ATP <-> ADP + D-Alanyl-D-alanine + H+ + Phosphate in the cytosol. D-alanine-D-alanine ligase (reversible) (EC 6.3.2.4), encoded by WP_025730510.1.
- D-Alanyl-D-alanine + ATP + UDP-N-acetylmuramoyl-L-alanyl-D-gamma-glutamyl-meso-2,6-diaminopimelate -> ADP + H+ + Phosphate + UDP-N-acetylmuramoyl-L-alanyl-D-glutamyl-meso-2,6-diaminopimeloyl-D-alanyl-D-alanine in the cytosol. UDP-N-acetylmuramoyl-L-alanyl-D-glutamyl-meso-2,6-diaminopimeloyl-D-alanyl-D-alanine synthetase (EC 6.3.2.10), encoded by WP_035446379.1.
- Undecaprenyl phosphate + UDP-N-acetylmuramoyl-L-alanyl-D-glutamyl-meso-2,6-diaminopimeloyl-D-alanyl-D-alanine -> Undecaprenyl-diphospho-N-acetylmuramoyl-L-alanyl-D-glutamyl-meso-2,6-diaminopimeloyl-D-alanyl-D-alanine + UMP in the cytosol. Phospho-N-acetylmuramoyl-pentapeptide-transferase (meso-2,6-diaminopimelate) (EC 2.7.8.13), encoded by WP_025728771.1.
- UDP-N-acetyl-D-glucosamine + Undecaprenyl-diphospho-N-acetylmuramoyl-L-alanyl-D-glutamyl-meso-2,6-diaminopimeloyl-D-alanyl-D-alanine -> H+ + Undecaprenyl-diphospho-N-acetylmuramoyl-(N-acetylglucosamine)-L-ala-D-glu-meso-2,6-diaminopimeloyl-D-ala-D-ala + UDP in the cytosol. UDP-N-acetylglucosamine-N-acetylmuramyl-(pentapeptide)pyrophosphoryl-undecaprenol N-acetylglucosamine transferase (EC 2.4.1.227), encoded by WP_035445973.1.
- ATP [cytosol] + CoA [cytosol] + Dodecanoate (n-C12:0) [periplasm] + H+ [periplasm] -> AMP [cytosol] + Dodecanoyl-CoA (n-C12:0CoA) [cytosol] + H+ [cytosol] + Diphosphate [cytosol]. Fatty-acid-CoA ligase (dodecanoate transport via vectoral Co-A coupling), no gene assigned.
- ATP [cytosol] + CoA [cytosol] + H+ [periplasm] + Tetradecenoate (n-C14:1) [periplasm] -> AMP [cytosol] + H+ [cytosol] + Diphosphate [cytosol] + Tetradecenoyl-CoA (n-C14:1CoA) [cytosol]. Fatty-acid-CoA ligase (tetradecenoate transport via vectoral Co-A coupling), no gene assigned.
- H2O + Tetradecenoyl-CoA (n-C14:1CoA) -> CoA + H+ + Tetradecenoate (n-C14:1) in the cytosol. Fatty-acid-CoA thioesterase (tetradecenoate), no gene assigned.
- ATP [cytosol] + CoA [cytosol] + H+ [periplasm] + Hexadecenoate (n-C16:1) [periplasm] -> AMP [cytosol] + H+ [cytosol] + Hexadecenoyl-CoA (n-C16:1CoA) [cytosol] + Diphosphate [cytosol]. Fatty-acid-CoA ligase (hexadecenoate transport via vectoral Co-A coupling), no gene assigned.
- H2O + Hexadecenoyl-CoA (n-C16:1CoA) -> CoA + H+ + Hexadecenoate (n-C16:1) in the cytosol. Fatty-acid-CoA thioesterase (hexadecenoate), no gene assigned.
- Acetyl-CoA + D-Glucosamine 1-phosphate -> N-Acetyl-D-glucosamine 1-phosphate + CoA + H+ in the cytosol. Glucosamine-1-phosphate N-acetyltransferase (EC 2.3.1.157), encoded by WP_025729304.1.
- N-Acetyl-D-glucosamine 1-phosphate + H+ + UTP -> Diphosphate + UDP-N-acetyl-D-glucosamine in the cytosol. UDP-N-acetylglucosamine diphosphorylase (EC 2.7.7.23), encoded by WP_025729304.1.
- Phosphoenolpyruvate + UDP-N-acetyl-D-glucosamine -> Phosphate + UDP-N-acetyl-3-O-(1-carboxyvinyl)-D-glucosamine in the cytosol. UDP-N-acetylglucosamine 1-carboxyvinyltransferase (EC 2.5.1.7), encoded by WP_025729770.1 or WP_035446436.1.
- H+ + NADPH + UDP-N-acetyl-3-O-(1-carboxyvinyl)-D-glucosamine -> NADP+ + UDP-N-acetylmuramate in the cytosol. UDP-N-acetylenolpyruvoylglucosamine reductase (EC 1.3.1.98), encoded by WP_051452851.1.
- L-Alanine + ATP + UDP-N-acetylmuramate -> ADP + H+ + Phosphate + UDP-N-acetylmuramoyl-L-alanine in the cytosol. UDP-N-acetylmuramoyl-L-alanine synthetase (EC 6.3.2.8), encoded by WP_084030255.1.
- ATP + D-Glutamate + UDP-N-acetylmuramoyl-L-alanine -> ADP + H+ + Phosphate + UDP-N-acetylmuramoyl-L-alanyl-D-glutamate in the cytosol. UDP-N-acetylmuramoyl-L-alanyl-D-glutamate synthetase (EC 6.3.2.9), encoded by WP_084030248.1.
- Meso-2,6-Diaminoheptanedioate + ATP + UDP-N-acetylmuramoyl-L-alanyl-D-glutamate -> ADP + H+ + Phosphate + UDP-N-acetylmuramoyl-L-alanyl-D-gamma-glutamyl-meso-2,6-diaminopimelate in the cytosol. UDP-N-acetylmuramoyl-L-alanyl-D-glutamyl-meso-2,6-diaminopimelate synthetase (EC 6.3.2.13), encoded by WP_025728251.1 or WP_025728931.1.
- CTP + D-Glucose 1-phosphate + H+ <-> Diphosphate + CDP-glucose in the cytosol. Alpha-D-glucose cytidylyltransferase (EC 2.7.7.33), no gene assigned.
- CDP-glucose -> H2O + CDP-4-dehydro-6-deoxy-D-glucose in the cytosol. CDP glucose 4 6 dehydratase (EC 4.2.1.45), no gene assigned.
- H+ + NADH + CDP-4-dehydro-6-deoxy-D-glucose -> H2O + NAD+ + CDP-4-dehydro-3-6-dideoxy-D-glucose in the cytosol. CDP 4 dehydro 6 deoxyglucose reductase, no gene assigned.
- H+ + NADH + CDP-4-dehydro-3-6-dideoxy-D-glucose -> NAD+ + CDP-abequose in the cytosol. CDP abequose synthase, no gene assigned.
- CDP-abequose + Undecaprenyl diphosphate galactose-rhamnose-mannose -> CDP + H+ + Undecaprenyl diphosphate galactose-rhamnose-mannose-abequose in the cytosol. Abequosyl transferase, no gene assigned.
- Acetyl-CoA + Undecaprenyl diphosphate galactose-rhamnose-mannose-abequose -> CoA + Undecaprenyl diphosphate galactose-rhamnose-mannose-abequose-acetyl in the cytosol. O-antigen Acetyl-Transferase, no gene assigned.
- DTTP + D-Glucose 1-phosphate + H+ -> DTDPglucose + Diphosphate in the cytosol. Glucose-1-phosphate thymidylyltransferase (EC 2.7.7.24), encoded by WP_025730546.1.
- DTDPglucose -> DTDP-4-dehydro-6-deoxy-D-glucose + H2O in the cytosol. DTDPglucose 4,6-dehydratase (EC 4.2.1.46), encoded by WP_025729896.1.
- DTDP-4-dehydro-6-deoxy-D-glucose -> DTDP-4-dehydro-6-deoxy-L-mannose in the cytosol. DTDP-4-dehydrorhamnose 3,5-epimerase (EC 5.1.3.13), encoded by WP_025729894.1.
- DTDP-4-dehydro-6-deoxy-L-mannose + H+ + NADPH -> DTDP-L-rhamnose + NADP+ in the cytosol. DTDP-4-dehydrorhamnose reductase (EC 1.1.1.133), encoded by WP_025729897.1.
- DTDP-L-rhamnose + Undecaprenyl diphosphate galactose -> DTDP + H+ + Undecaprenyl diphosphate galactose-rhamnose in the cytosol. Rhamnosyl transferase, no gene assigned.
- GDP-D-mannose + Undecaprenyl diphosphate galactose-rhamnose -> GDP + H+ + Undecaprenyl diphosphate galactose-rhamnose-mannose in the cytosol. Mannosyl transferase, no gene assigned.
- D-Glucose 1-phosphate + H+ + UTP -> Diphosphate + UDPglucose in the cytosol. UTP-glucose-1-phosphate uridylyltransferase (irreversible) (EC 2.7.7.9), encoded by WP_025730455.1.
- D-Fructose 6-phosphate + L-Glutamine -> D-Glucosamine 6-phosphate + L-Glutamate in the cytosol. Glutamine-fructose-6-phosphate transaminase (EC 2.6.1.16), encoded by WP_025729358.1.
- D-Glucosamine 1-phosphate <-> D-Glucosamine 6-phosphate in the cytosol. Phosphoglucosamine mutase (EC 5.4.2.10), encoded by WP_025729790.1.
- D-Glutamate <-> L-Glutamate in the cytosol. Glutamate racemase (EC 5.1.1.3), encoded by WP_035446398.1.
- GDP + H+ + D-Mannose 1-phosphate -> GDP-D-mannose + Phosphate in the cytosol. Mannose-1-phosphate guanylyltransferase (GDP) (EC 2.7.7.22), no gene assigned.
- H2O + 1D-myo-Inositol 1-phosphate -> Myo-Inositol + Phosphate in the cytosol. Myo-inositol 1-phosphatase (EC 3.1.3.25), encoded by WP_025727980.1.
- 2 Undecaprenyl-diphospho-N-acetylmuramoyl-(N-acetylglucosamine)-L-ala-D-glu-meso-2,6-diaminopimeloyl-D-ala-D-ala -> 2 H+ + Two linked disacharide pentapeptide murein units (uncrosslinked, middle of chain) + 2 Undecaprenyl diphosphate in the extracellular space. Murein polymerizing transglycosylase, encoded by WP_025730382.1.
- Two linked disacharide pentapeptide murein units (uncrosslinked, middle of chain) -> D-Alanine + Two disacharide linked murein units, pentapeptide crosslinked tetrapeptide (A2pm->D-ala) (middle of chain) in the extracellular space. Murein crosslinking transpeptidase 1A:(A2pm->D-ala) (periplasm), encoded by WP_025730382.1.
- Two linked disacharide pentapeptide murein units (uncrosslinked, middle of chain) -> D-Alanyl-D-alanine + Two disacharide linked murein units, pentapeptide corsslinked tripeptide (A2pm->A2pm) (middle of chain) in the extracellular space. Murein crosslinking transpeptidase 1B:(A2pm->A2pm) (periplasm), encoded by WP_025730382.1.
- Two linked disacharide pentapeptide murein units (uncrosslinked, middle of chain) + Undecaprenyl-diphospho-N-acetylmuramoyl-(N-acetylglucosamine)-L-ala-D-glu-meso-2,6-diaminopimeloyl-D-ala-D-ala -> H+ + Three linked disacharide pentapeptide murein units (uncrosslinked, middle of chain) + Undecaprenyl diphosphate in the extracellular space. Murein polymerizing transglycosylase 2 (three linked units), encoded by WP_025730382.1.
- Three linked disacharide pentapeptide murein units (uncrosslinked, middle of chain) -> 2 D-Alanine + Three disacharide linked murein units (pentapeptide crosslinked tetrapeptide (A2pm->D-ala) tetrapeptide corsslinked tetrapeptide (A2pm->D-ala)) (middle of chain) in the extracellular space. Murein crosslinking transpeptidase 1A:(A2pm->D-ala) (periplasm), encoded by WP_025730382.1.
- H2O + Undecaprenyl diphosphate -> H+ + Phosphate + Undecaprenyl phosphate in the extracellular space. Undecaprenyl-diphosphatase (periplasm), encoded by WP_035446030.1.
- H2O + Undecaprenyl diphosphate -> H+ + Phosphate + Undecaprenyl phosphate in the cytosol. Undecaprenyl-diphosphatase, encoded by WP_035446030.1.
- 2 H+ + Undecaprenyl phosphate + UDPgalactose -> UMP + Undecaprenyl diphosphate galactose in the cytosol. Undecaprenol-phosphate galactosephosphotransferase, no gene assigned.

Genes: WP_025730510.1, WP_025729428.1, WP_025729304.1, WP_025730546.1, WP_025730455.1, WP_025729358.1, WP_035446398.1, WP_025730382.1, WP_025727980.1, WP_025728771.1, WP_025729790.1, WP_025729894.1, WP_025729897.1, WP_025729896.1, WP_025728251.1, WP_025728931.1, WP_025729770.1, WP_035446436.1, WP_035445973.1, WP_084030248.1, WP_084030255.1, WP_051452851.1, WP_035446030.1, WP_035446379.1

Subsystem: Cell Envelope Biosynthesis